Organism: Halobacterium jilantaiense. Proteins placed by automatic annotation (unreviewed entries).

Sub-pathway: 2-amino-4-hydroxy-6-hydroxymethyl-7,8-dihydropteridine diphosphate from 7,8-dihydroneopterin triphosphate
Step 3 of 4: dihydroneopterin aldolase (EC 4.1.2.25). Genes: mptD (SAMN04487945_1431, A0A1I0P8H4)
  7,8-dihydroneopterin = 6-hydroxymethyl-7,8-dihydropterin + glycolaldehyde [RHEA:10540]
Step 4 of 4: 2-amino-4-hydroxy-6-hydroxymethyldihydropteridine diphosphokinase (EC 2.7.6.3). Genes: mptE (SAMN04487945_0205, A0A1I0MPF4)
  6-hydroxymethyl-7,8-dihydropterin + ATP = (7,8-dihydropterin-6-yl)methyl diphosphate + AMP + H(+) [RHEA:11412]

Pathway: tetrahydrofolate biosynthesis (cofactor biosynthesis) in Halobacterium jilantaiense.
